(S)-3-hydroxy-3-methylglutaryl-CoA degradation in Oryza rufipogon

Class: Metabolic intermediate metabolism. Proteins placed by automatic annotation (unreviewed entries).

Sub-pathway: acetoacetate from (S)-3-hydroxy-3-methylglutaryl-CoA
Step 1 of 1: hydroxymethylglutaryl-CoA lyase (EC 4.1.3.4). Genes: ORUFI01G11690 (A0A0E0MUG0), ORUFI11G02200 (A0A0E0R3V8), ORUFI12G02360 (A0A0E0RDF0)
  (3S)-3-hydroxy-3-methylglutaryl-CoA = acetoacetate + acetyl-CoA [RHEA:24404]
